One subsystem of Worm-GEM, a genome-scale metabolic model of Caenorhabditis elegans, version 2.1.0: 73 reactions and 74 genes.

1. thioredoxin-disulfide reductase (NADPH) (ubiquinone), EC 1.8.1.9
   H+ + NADPH + ubiquinone => NADP+ + ubiquinol  (cytosol)
   Genes: F20G2.1 or F20G2.2 or ZK697.14 or dhs-12 or dhs-31
   Evidence: PMID 12435734, 7005231, 8577704, 8999974, 16569397

2. stearoyl-CoA desaturase (ferrocytochrome B5), EC 1.14.19.1
   2 ferrocytochrome B5 + 2 H+ + O2 + palmitoyl-CoA => 2 ferricytochrome B5 + 2 H2O + palmitoleoyl-CoA  (cytosol)
   Genes: fat-5 or fat-6 or fat-7
   Evidence: PMID 15907797, 17530838, 18286258

3. stearoyl-CoA desaturase (ferrocytochrome B5), EC 1.14.19.1
   2 ferrocytochrome B5 + 2 H+ + O2 + stearoyl-CoA => 2 ferricytochrome B5 + 2 H2O + oleoyl-CoA  (cytosol)
   Genes: fat-5 or fat-6 or fat-7
   Evidence: PMID 15907797, 17530838, 18286258

4. 3, 4-Dihydroxymandelaldehyde:NAD+ Oxidoreductase Tyrosine Metabolism, EC 1.2.1.5
   3,4-dihydroxymandelaldehyde + H2O + NAD+ <=> 3,4-dihydroxymandelate + 2 H+ + NADH  (mitochondria)
   Genes: alh-4 or alh-5
   Evidence: PMID 10424772, 11958479, 3466164

5. 3, 4-Dihydroxymandelaldehyde:NADP+ Oxidoreductase Tyrosine Metabolism, EC 1.2.1.5
   3,4-dihydroxymandelaldehyde + H2O + NADP+ => 3,4-dihydroxymandelate + 2 H+ + NADPH  (mitochondria)
   Genes: alh-4 or alh-5
   Evidence: PMID 11790142, 12604221

6. 3-Methoxy-4-Hydroxyphenylacetaldehyde:NAD+ Oxidoreductase Tyrosine Metabolism, EC 1.2.1.5
   3-methoxy-4-hydroxyphenylacetaldehyde + H2O + NAD+ <=> 2 H+ + homovanillate + NADH  (mitochondria)
   Genes: alh-4 or alh-5
   Evidence: PMID 17379813, 18621017

7. 3-Methoxy-4-Hydroxyphenylacetaldehyde:NADP+ Oxidoreductase Tyrosine Metabolism, EC 1.2.1.5
   3-methoxy-4-hydroxyphenylacetaldehyde + H2O + NADP+ => 2 H+ + homovanillate + NADPH  (mitochondria)
   Genes: alh-4 or alh-5
   Evidence: PMID 1898068

8. 3-Methoxy-4-Hydroxyphenylglycolaldehyde:NAD+ Oxidoreductase Tyrosine Metabolism, EC 1.2.1.5
   3-methoxy-4-hydroxyphenylglycolaldehyde + H2O + NAD+ <=> 2 H+ + NADH + vanillylmandelate  (mitochondria)
   Genes: alh-4 or alh-5
   Evidence: PMID 17379813, 18621017

9. 3-Methoxy-4-Hydroxyphenylglycolaldehyde:NADP+ Oxidoreductase Tyrosine Metabolism, EC 1.2.1.5
   3-methoxy-4-hydroxyphenylglycolaldehyde + H2O + NADP+ => 2 H+ + NADPH + vanillylmandelate  (mitochondria)
   Genes: alh-4 or alh-5
   Evidence: PMID 17379813, 18621017

10. Sterol O-Acyltransferase, EC 2.3.1.26
   (2E)-hexadecenoyl-CoA + cholesterol => cholesterol-ester-palmn + CoA  (endoplasmic reticulum)
   Genes: mboa-1
   Evidence: PMID 2760547, 7822296, 9242919

11. Glycerol-3-Phosphate 1-O-Acyltransferase, EC 2.3.1.15
   (2E)-hexadecenoyl-CoA + sn-glycerol-3-phosphate => 1-acylglycerol-3P-palmn + CoA  (cytosol)
   Genes: acl-4 or acl-5
   Evidence: PMID 12573444, 17170135, 17389595

12. galactosidase beta (GM1), EC 3.2.1.23
   GM1 + H2O => galactose + GM2  (extracellular)
   Genes: bgal-1
   Evidence: PMID 12133002, 4475632, 5810070

13. 2-Deoxyuridine 5-Diphosphate:Oxidized-Thioredoxin 2-Oxidoreductase, EC 1.17.4.1
   dADP + H2O + oxidized thioredoxin => ADP + thioredoxin  (mitochondria)
   Genes: (rnr-2 and trx-2 and rnr-1) or (rnr-2 and trx-4 and rnr-1)
   Evidence: PMID 5553404, 5671058

14. 2-Deoxyuridine 5-Diphosphate:Oxidized-Thioredoxin 2-Oxidoreductase, EC 1.17.4.1
   dGDP + H2O + oxidized thioredoxin => GDP + thioredoxin  (mitochondria)
   Genes: (rnr-2 and trx-2 and rnr-1) or (rnr-2 and trx-4 and rnr-1)
   Evidence: PMID 5553404, 5671058

15. long-chain-acyl-CoA dehydrogenase, EC 2.3.1.86
   gamma-linolenoyl-CoA + 4 H+ + 2 malonyl-CoA + 2 NADPH + 2 O2 => 4 CO2 + 2 CoA + dihomo-gamma-linolenoyl-CoA + 2 H2O + 2 NADP+  (endoplasmic reticulum)

16. Dihydrolipoyl Dehydrogenase, EC 1.8.1.4
   H+ + H2O2 + thiocyanate <=> H2O + hypothiocyanite  (extracellular)
   Genes: pxn-1
   Evidence: PMID 11013238, 9665099

17. Dihydrolipoyl Dehydrogenase, EC 1.8.1.4
   H+ + H2O2 + thiocyanate <=> H2O + hypothiocyanite  (lysosome)
   Genes: pxn-1 or prdx-6
   Evidence: PMID 11013238, 9665099

18. angiotensin I converting enzyme (beta-casomorphin), EC 3.4.17.23
   beta-casomorphin + H2O <=> beta-casomorphin (1-6) + isoleucine  (extracellular)
   Genes: acn-1
   Evidence: PMID 10969042, 11815627

19. angiotensin I converting enzyme (neocasomorphin), EC 3.1.6.2
   H2O + neocasomorphin <=> isoleucine + neocasomorphin (1-5)  (extracellular)
   Genes: acn-1
   Evidence: PMID 10969042, 11815627

20. angiotensin I converting enzyme (apelin-13), EC 3.4.17.23
   apelin-13 + H2O <=> apelin-(1-12) + phenylalanine  (extracellular)
   Genes: acn-1
   Evidence: PMID 10969042, 11384769, 11815627

21. Peroxidase, EC 1.11.1.7
   3 H2O2 + 2 cyanosulfurous acid anion => 6 H+ + 2 H2O + 2 sulfite + 2 Cyanate  (cytosol)
   Genes: prdx-6
   Evidence: PMID 11013238

22. Peroxidase, EC 1.11.1.7
   3 H2O2 + 2 cyanosulfurous acid anion => 6 H+ + 2 H2O + 2 sulfite + 2 Cyanate  (extracellular)
   Genes: pxn-1
   Evidence: PMID 11013238

23. Peroxidase, EC 1.11.1.7
   3 H2O2 + 2 cyanosulfurous acid anion => 6 H+ + 2 H2O + 2 sulfite + 2 Cyanate  (lysosome)
   Genes: pxn-1 or prdx-6
   Evidence: PMID 11013238

24. Peroxidase, EC 1.11.1.7
   3 H2O2 + 2 cyanosulfurous acid anion => 6 H+ + 2 H2O + 2 sulfite + 2 Cyanate  (nucleus)
   Genes: pxn-1
   Evidence: PMID 11013238

25. Thimet Oligopeptidase, EC 3.4.24.15
   2 H2O + Dynorphin B <=> dynorphin A-(1-5) + Dynorphin B (10-13) + Dynorphin B (6-9)  (cytosol)
   Evidence: PMID 11284698, 8373360

26. 2',3'-Cyclic-Nucleotide 3'-Phosphodiesterase, EC 3.1.4.37
   2,3-cyclic-UMP + H2O <=> 3-UMP + H+  (extracellular)
   Genes: nonu-1
   Evidence: PMID 12225906

27. 8-Dehydrocholesterol hydroxylation
   H+ + NADH + O2 + 8-Dehydrocholesterol => H2O + NAD+ + 27Alpha-Hydroxy-8-Dehydrocholesterol  (cytosol)
   Evidence: PMID 11254748, 12581873

28. cytochrome P450 (8-Dehydrocholesterol), EC 1.14.15.15
   H+ + NADH + O2 + 8-Dehydrocholesterol => H2O + NAD+ + 27Alpha-Hydroxy-8-Dehydrocholesterol  (mitochondria)
   Genes: cyp-44A1
   Evidence: PMID 11254748, 12581873

29. Carboxypeptidase A, EC 3.4.17.1
   H2O + kinetensin <=> kinetensin 1-8 + leucine  (extracellular)
   Genes: T06A4.1
   Evidence: PMID 1800960

30. Carboxypeptidase A, EC 3.4.17.1
   H2O + neuromedin N <=> leucine + neuromedin N(1-4)  (extracellular)
   Genes: T06A4.1
   Evidence: PMID 1309362

31. Glucuronosyltransferase, EC 2.4.1.17
   3-carboxy-alpha-chromanol + UDP-glucuronate => alpha-CEHC-glucuronide + UDP  (endoplasmic reticulum)
   Genes: ugt-61
   Evidence: PMID 10191290

32. Glucuronosyltransferase, EC 2.4.1.17
   gamma-carboxyethyl-hydroxychroman + UDP-glucuronate => gamma-CEHC-glucuronide + UDP  (endoplasmic reticulum)
   Genes: ugt-61
   Evidence: PMID 10191290

33. glutathione transferase (5-Ht-Moduline), EC 2.5.1.18
   H2O + 5-Ht-Moduline <=> L-Leucyl-L-Serine + L-Alanyl-L-Leucine  (cytosol)
   Evidence: PMID 10440096

34. Peptidyl-Dipeptidase A, EC 3.4.15.1
   H2O + N-acetyl-seryl-aspartyl-lysyl-proline <=> lysyl-proline + N-acetyl-seryl-aspartate  (extracellular)
   Genes: acn-1
   Evidence: PMID 11244003

35. Quinine 3-Monooxygenase, EC 1.14.14.55
   H+ + NADPH + O2 + Diazepam => formaldehyde + H2O + NADP+ + Nordazepam  (cytosol)
   Evidence: PMID 9586962

36. Quinine 3-Monooxygenase, EC 1.14.14.55
   H+ + NADPH + O2 + Diazepam => formaldehyde + H2O + NADP+ + Nordazepam  (endoplasmic reticulum)
   Genes: cyp-13A1 or cyp-13A10 or cyp-13A11 or cyp-13A2 or cyp-13A3 or cyp-13A4 or cyp-13A5 or cyp-13A6 or cyp-13A7 or cyp-13A8
   Evidence: PMID 9586962

37. Peroxidase, EC 1.11.1.7
   chloride + H+ + H2O2 <=> H2O + hypochlorite  (extracellular)
   Genes: pxn-1
   Evidence: PMID 10753880

38. Peroxidase, EC 1.11.1.7
   H+ + hypochlorite + nitrite <=> H2O + nitryl-chloride  (extracellular)
   Genes: pxn-1
   Evidence: PMID 9450756

39. Peroxidase, EC 1.11.1.7
   chloride + H+ + H2O2 <=> H2O + hypochlorite  (lysosome)
   Genes: pxn-1 or prdx-6
   Evidence: PMID 10753880

40. Peroxidase, EC 1.11.1.7
   H+ + hypochlorite + nitrite <=> H2O + nitryl-chloride  (lysosome)
   Genes: pxn-1 or prdx-6
   Evidence: PMID 9450756

41. Peroxidase, EC 1.11.1.7
   chloride + H+ + H2O2 <=> H2O + hypochlorite  (nucleus)
   Genes: pxn-1
   Evidence: PMID 10753880

42. Peroxidase, EC 1.11.1.7
   H+ + hypochlorite + nitrite <=> H2O + nitryl-chloride  (nucleus)
   Genes: pxn-1
   Evidence: PMID 9450756

43. Beta-Glucuronidase, EC 3.2.1.31
   gamma-CEHC-glucuronide + H2O <=> gamma-carboxyethyl-hydroxychroman + glucuronate + H+  (extracellular)
   Genes: klo-1
   Evidence: PMID 10191290

44. Beta-Glucuronidase, EC 3.2.1.31
   alpha-CEHC-glucuronide + H2O <=> 3-carboxy-alpha-chromanol + glucuronate + H+  (extracellular)
   Genes: klo-1
   Evidence: PMID 10191290, 10690708, 11087858, 11818531

45. Beta-Glucuronidase, EC 3.2.1.31
   gamma-CEHC-glucuronide + H2O <=> gamma-carboxyethyl-hydroxychroman + glucuronate + H+  (lysosome)
   Genes: Y105E8B.9
   Evidence: PMID 10191290

46. Beta-Glucuronidase, EC 3.2.1.31
   alpha-CEHC-glucuronide + H2O <=> 3-carboxy-alpha-chromanol + glucuronate + H+  (lysosome)
   Genes: Y105E8B.9
   Evidence: PMID 10191290, 10690708, 11087858, 11818531

47. Glucuronosyltransferase, EC 2.4.1.17
   UDP-glucuronate + 2-Hydroxyamino-3,8-Dimethylimidazo[4,5-F]Quinoxaline => H+ + UDP + 2-Hydroxyamino-Meiqx-N2-(Beta-1-Glucosiduronyl)-2-Hydroxyamino-3,8-Dimethylimidazo[4,5-F]Quinoxaline  (cytosol)
   Genes: ugt-61
   Evidence: PMID 10537291

48. Glucuronosyltransferase, EC 2.4.1.17
   UDP-glucuronate + 2-Hydroxyamino-3,8-Dimethylimidazo[4,5-F]Quinoxaline => H+ + UDP + 2-Hydroxyamino-Meiqx-N2-(Beta-1-Glucosiduronyl)-2-Hydroxyamino-3,8-Dimethylimidazo[4,5-F]Quinoxaline  (endoplasmic reticulum)
   Genes: ugt-61
   Evidence: PMID 10537291

49. DHA to 10-peroxy-docosahexaenoate conversion
   3 DHA + 5 H+ + 5 O2- => 3 10-peroxy-docosahexaenoate + 4 H2O  (cytosol)
   Evidence: PMID 10694406

50. leukotriene-B4 20-monooxygenase (3-(methylthio)propionic acid), EC 1.14.14.94
   3-(methylthio)propionic acid <=> Acrylate + Methanethiol  (cytosol)
   Evidence: PMID 479166

51. carbonate hydro-lyase (carbon-dioxide-forming), EC 4.2.1.1
   CO2 + H2O <=> H+ + HCO3-  (cytosol)
   Genes: cah-5

52. methanol:hydrogen-peroxide oxidoreductase, EC 1.11.1.6, 1.11.1.7
   H2O2 + methanol => formaldehyde + 2 H2O  (cytosol)
   Genes: prdx-6 or pxn-1 or ctl-1 or ctl-2 or ctl-3 or pxn-2
   Evidence: PMID 12054464

53. methanol:NAD+ oxidoreductase, EC 1.1.1.244
   methanol + NAD+ => formaldehyde + H+ + NADH  (cytosol)
   Genes: hphd-1 or adh-5

54. NH4+ to H+ conversion
   NH4+ <=> H+ + NH3  (cytosol)

55. NH4+ to H+ conversion
   NH4+ <=> H+ + NH3  (extracellular)

56. Triphosphate phosphohydrolase, EC 3.6.1.25
   H2O + triphosphate => H+ + Pi + PPi  (cytosol)
   Evidence: PMID 11278456

57. carbonate hydro-lyase (carbon-dioxide-forming), EC 4.2.1.1
   CO2 + H2O <=> H+ + HCO3-  (extracellular)
   Genes: cah-5 or cah-3 or cah-6
   Evidence: PMID 10938543, 11493685, 12713833, 12747791, 14640555, 17259996, 17504134, 17826101, 7011879, 7672338

58. Ferredoxin:NADP+ oxidoreductase, EC 1.18.1.2
   H+ + NADP+ + 2 reduced ferredoxin <=> NADPH + 2 oxidized ferredoxin  (mitochondria)
   Genes: Y62E10A.6

59. diphosphate phosphohydrolase, EC 3.6.1.1
   H2O + PPi => H+ + 2 Pi  (nucleus)
   Genes: lhpp-1 [C13C4.4] or pyp-1

60. Triphosphate phosphohydrolase
   H2O + triphosphate => H+ + Pi + PPi  (mitochondria)

61. peroxidase (methanol), EC 1.11.1.7, 1.11.1.8, 1.11.2.2
   H2O2 + methanol => formaldehyde + 2 H2O  (lysosome)
   Genes: pxn-1 or prdx-6

62. oxidized dithiothreitol to dithiothreitol conversion
   oxidized dithiothreitol + 3-hydroxy-2-methyl-3-phytyl-2,3-dihydronaphthoquinone => dithiothreitol + 2,3-epoxy-2,3-dihydro-2-methyl-3-phytyl-1,4-naphthoquinone  (cytosol)

63. P-Cresol Sulfate Formation from P-Cresol, EC 2.8.2.1
   PAPS + P-Cresol => PAP + P-Cresol Sulfate  (cytosol)
   Genes: ssu-1
   Evidence: PMID 19667173, 22306194

64. Indoxyl Formation from Indole, EC 1.14.14.1
   H2O + NADP+ + Indole => 2 H+ + NADPH + Indoxyl  (cytosol)
   Genes: cyp-33A1 or cyp-33C4
   Evidence: PMID 11808865, 12064372, 21343587

65. Indoxyl Sulfate Formation from Indoxyl, EC 2.8.2.1
   PAPS + Indoxyl => PAP + Indoxyl Sulfate  (cytosol)
   Genes: ssu-1
   Evidence: PMID 11808865, 12064372, 21343587

66. Band Membrane Protein-Methyltransferase
   SAM + Band Membrane Protein (Universal, Erythrocyte --> 2.1,3,4.1) <=> H+ + SAH + Band Membrane Protein (Methylated, Universal, Erythrocyte -> 2.1,3,4.1)  (cytosol)
   Evidence: PMID 21749716

67. Oxaloacetate Decarboxylase, EC 4.1.1.112
   H+ + OAA => CO2 + pyruvate  (cytosol)
   Genes: fahd-1
   Evidence: PMID 25575590

68. Transport of De-Fuc Form of Pa6, Lysosomal
   de-Fuc form of PA6 (wo peptide linkage) [cytosol] <=> de-Fuc form of PA6 (wo peptide linkage) [lysosome]

69. MAR20110, EC 4.1.1.112
   H+ + OAA => CO2 + pyruvate  (mitochondria)
   Genes: fahd-1
   Evidence: PMID 25575590

70. MAR20111, EC 2.3.3.9
   acetyl-CoA + glyoxalate + H2O => CoA + H+ + malate  (mitochondria)
   Genes: C01G10.7
   Evidence: PMID 24334609

71. MAR20014
   FADH2 + O2 => FAD + H2O2  (peroxisome)
   Genes: acox-1.1 or acox-1.2 or acox-1.3 or acox-1.4 or acox-3 or daao-1 or amx-3 or hpo-15 or C15B12.1 or xdh-1
   Evidence: PMID 30378035

72. MAR20167, EC 1.3.5.2
   ubiquinone [mitochondria] + FMNH2 [cytosol] <=> FMN [cytosol] + ubiquinol [mitochondria]
   Genes: dhod-1
   Evidence: PMID 34428349

73. Reduction of alpha-tocopheryl quinone by Complex III, EC 7.1.1.8
   alpha-tocopheryl quinone [cytosol] + 2 ferricytochrome C [mitochondria] + 2 H+ [mitochondria] + 2 ubiquinol [mitochondria] => alpha-tocopheryl hydroquinone [cytosol] + 2 ferrocytochrome C [mitochondria] + 4 H+ [inner mitochondria] + 2 ubiquinone [mitochondria]
   Genes: mppb-1 and ucr-2.2 and T02H6.11 and (F45H10.2 or R07E4.3) and isp-1 and T27E9.2 and cyc-1 and C14B9.10
   Evidence: PMID 16569397

Genes: F20G2.1, F20G2.2, ZK697.14, dhs-12, dhs-31, fat-5, fat-6, fat-7, alh-4, alh-5, mboa-1, acl-4, acl-5, bgal-1, rnr-2, trx-2, rnr-1, trx-4, pxn-1, prdx-6, acn-1, nonu-1, cyp-44A1, T06A4.1, ugt-61, cyp-13A1, cyp-13A10, cyp-13A11, cyp-13A2, cyp-13A3, cyp-13A4, cyp-13A5, cyp-13A6, cyp-13A7, cyp-13A8, klo-1, Y105E8B.9, cah-5, ctl-1, ctl-2, ctl-3, pxn-2, hphd-1, adh-5, cah-3, cah-6, Y62E10A.6, lhpp-1, pyp-1, ssu-1, cyp-33A1, cyp-33C4, fahd-1, C01G10.7, acox-1.1, acox-1.2, acox-1.3, acox-1.4, acox-3, daao-1, amx-3, hpo-15, C15B12.1, xdh-1, dhod-1, mppb-1, ucr-2.2, T02H6.11, F45H10.2, R07E4.3, isp-1, T27E9.2, cyc-1, C14B9.10

Subsystem: Miscellaneous